Ppp1r18
Organism: Mus musculus (translated from human by orthology)
Evidence: text mining, prediction, high-throughput screens or automatic expansion of pathway diagrams; not curated as such by hand
Identifier: Q8BQ30
Protein name: Phostensin

Text-mined or predicted regulation:
- Znf263 (Zinc finger protein 263) regulates transcription of Ppp1r18 [ENCODE-proximal, PAZAR, DoRothEA confidence D; PMID 19887448]
- Transcription factors without a cited paper, each regulates transcription of Ppp1r18: Ctcf, E2f1, Fos, Hnf4a, Mitf, Stat1, Tal1 [PAZAR, DoRothEA confidence D]; Ebf1, Tcf12, Zbtb7a [ENCODE-proximal]; Egr1 [PAZAR, ReMap, DoRothEA confidence B]; Ets1 [ARACNe-GTEx, PAZAR, DoRothEA confidence D]; Klf13, Maz, Srf, Znf207 [ReMap, DoRothEA confidence D]; Tfdp1 [JASPAR, ReMap, DoRothEA confidence C]